Organism: Dermacoccus nishinomiyaensis. Proteins placed by automatic annotation (unreviewed entries).

Member: purine-nucleoside phosphorylase (EC 2.4.2.1). Genes: HX89_10520 (A0A075JIY2)
  a purine 2'-deoxy-D-ribonucleoside + phosphate = a purine nucleobase + 2-deoxy-alpha-D-ribose 1-phosphate [RHEA:36431]

Pathway: purine nucleoside salvage (purine metabolism) in Dermacoccus nishinomiyaensis.
